CMP-3-deoxy-D-manno-octulosonate biosynthesis in Fibrella aestuarina BUZ 2

Class: Nucleotide-sugar biosynthesis. Proteins placed by automatic annotation (unreviewed entries).

Sub-pathway: CMP-3-deoxy-D-manno-octulosonate from 3-deoxy-D-manno-octulosonate and CTP
Step 1 of 1: 3-deoxy-manno-octulosonate cytidylyltransferase (EC 2.7.7.38). Genes: kdsB (FAES_3907, I0KCR0)
  3-deoxy-alpha-D-manno-oct-2-ulosonate + CTP = CMP-3-deoxy-beta-D-manno-octulosonate + diphosphate [RHEA:23448]
